Organism: Pan troglodytes

Receptors in cell-cell communication lists:
- IFNGR1: listed by ConnectomeDB2025; inferred from the human pair; PMID 10811850, 10986460, 11250200, 12165521

Ligand: IFNG
Protein name: Interferon gamma (Fragment)